A KEGG organism pathway
Organism: Cycloclasticus sp. P1 (Prokaryotes > Bacteria > other Gammaproteobacteria > Cycloclasticus)
Projected from a reference pathway through KEGG orthologs, so not all of it need apply to this organism.

[Reaction sequence 1]
1) L-Valine <=> 3-Methyl-2-oxobutanoic acid. L-Valine + 2-Oxoglutarate <=> 3-Methyl-2-oxobutanoic acid + L-Glutamate (R01214, EC 2.6.1.42). Catalysed by branched-chain amino acid aminotransferase: Q91_1778.
2) 3-Methyl-2-oxobutanoic acid => 2-Dehydropantoate. 5,10-Methylenetetrahydrofolate + 3-Methyl-2-oxobutanoic acid + H2O <=> Tetrahydrofolate + 2-Dehydropantoate (R01226, EC 2.1.2.11). Catalysed by 3-methyl-2-oxobutanoate hydroxymethyltransferase: panB (Q91_0427).
3) 2-Dehydropantoate <=> (R)-Pantoate. (R)-Pantoate + NADP+ <=> 2-Dehydropantoate + NADPH + H+ (R02472, EC 1.1.1.169). Catalysed by 2-dehydropantoate 2-reductase: Q91_0516, Q91_0672.
4) New starting compound: L-Aspartate => beta-Alanine. L-Aspartate <=> beta-Alanine + CO2 (R00489, EC 4.1.1.11). Catalysed by aspartate 1-decarboxylase: Q91_0424.
5) (R)-Pantoate + beta-Alanine => Pantothenate. ATP + (R)-Pantoate + beta-Alanine <=> AMP + Diphosphate + Pantothenate (R02473, EC 6.3.2.1). Catalysed by pantoate--beta-alanine ligase: panC (Q91_0426).

[Reaction sequence 2]
1) Pantothenate => D-4'-Phosphopantothenate. ATP + Pantothenate <=> ADP + D-4'-Phosphopantothenate (R03018, EC 2.7.1.33). Catalysed by type III pantothenate kinase: Q91_0319.
2) D-4'-Phosphopantothenate => (R)-4'-Phosphopantothenoyl-L-cysteine. CTP + D-4'-Phosphopantothenate + L-Cysteine <=> CMP + Diphosphate + (R)-4'-Phosphopantothenoyl-L-cysteine (R04231, EC 6.3.2.5). Catalysed by phosphopantothenoylcysteine decarboxylase / phosphopantothenate---cysteine ligase: Q91_1913.
3) (R)-4'-Phosphopantothenoyl-L-cysteine => Pantetheine 4'-phosphate. (R)-4'-Phosphopantothenoyl-L-cysteine <=> Pantetheine 4'-phosphate + CO2 (R03269, EC 4.1.1.36). Catalysed by phosphopantothenoylcysteine decarboxylase / phosphopantothenate---cysteine ligase: Q91_1913.
4) Pantetheine 4'-phosphate <=> Dephospho-CoA. ATP + Pantetheine 4'-phosphate <=> Diphosphate + Dephospho-CoA (R03035, EC 2.7.7.3). Catalysed by pantetheine-phosphate adenylyltransferase: Q91_1804.
5) Dephospho-CoA => CoA. ATP + Dephospho-CoA <=> ADP + CoA (R00130, EC 2.7.1.24). Catalysed by dephospho-CoA kinase: Q91_0380.

[Further reactions]
  Pantetheine 4'-phosphate <=> Dephospho-CoA. Dephospho-CoA + H2O <=> Pantetheine 4'-phosphate + AMP (R03036, EC 3.6.1.9). Catalysed by nucleoside triphosphate diphosphatase: mazG (Q91_1352).
  CoA + Apo-[acyl-carrier protein] => Acyl-carrier protein + Adenosine 3',5'-bisphosphate. CoA + Apo-[acyl-carrier protein] <=> Adenosine 3',5'-bisphosphate + Acyl-carrier protein (R01625, EC 2.7.8.-). Catalysed by 4'-phosphopantetheinyl transferase: Q91_1356.
  Pyruvate => (S)-2-Acetolactate. (S)-2-Acetolactate + CO2 <=> 2 Pyruvate (R00226, EC 2.2.1.6). Catalysed by acetolactate synthase I/II/III large subunit: Q91_1422, ilvB (Q91_0207); acetolactate synthase I/III small subunit: ilvN (Q91_0208).
  (S)-2-Acetolactate => (R)-2,3-Dihydroxy-3-methylbutanoate. (R)-2,3-Dihydroxy-3-methylbutanoate + NADP+ <=> (S)-2-Acetolactate + NADPH + H+ (R04439, EC 1.1.1.86). Catalysed by ketol-acid reductoisomerase: ilvC (Q91_0209).
  (R)-2,3-Dihydroxy-3-methylbutanoate => 3-Methyl-2-oxobutanoic acid. (R)-2,3-Dihydroxy-3-methylbutanoate <=> 3-Methyl-2-oxobutanoic acid + H2O (R04441, EC 4.2.1.9). Catalysed by dihydroxy-acid dehydratase: ilvD (Q91_0280).
  Pantetheine => Pantetheine 4'-phosphate. ATP + Pantetheine <=> ADP + Pantetheine 4'-phosphate (R02971, EC 2.7.1.33). Catalysed by type III pantothenate kinase: Q91_0319.
  N-((R)-Pantothenoyl)-L-cysteine => (R)-4'-Phosphopantothenoyl-L-cysteine. ATP + N-((R)-Pantothenoyl)-L-cysteine <=> ADP + (R)-4'-Phosphopantothenoyl-L-cysteine (R04391, EC 2.7.1.33). Catalysed by type III pantothenate kinase: Q91_0319.

Name of this pathway: Pantothenate and CoA biosynthesis - Cycloclasticus sp. P1
KEGG pathway cyq00770
Class: Metabolism > Metabolism of cofactors and vitamins

[Modules complete in this genome]
  Valine/isoleucine biosynthesis, pyruvate => valine / 2-oxobutanoate => isoleucine (M00019)
  Pantothenate biosynthesis, valine/L-aspartate => pantothenate (M00119)
  Coenzyme A biosynthesis, pantothenate => CoA (M00120)
